Pathway: FoxO signaling pathway - Anas acuta (northern pintail)
KEGG pathway aacu04068
Organism: Anas acuta (northern pintail) (Eukaryotes > Animals > Birds > Anseriformes)
Genes are placed on KEGG's reference pathway by orthology. The organism may not use every step.
Only part of this genome's gene assignments is listed here.
Class: Environmental Information Processing > Signal transduction

Interactions and regulation (reference wiring, genes placed by orthology)
* TGFB2/TGFB3 activates TGFBR1/TGFBR2/137859002 [TGFBR2].
* TGFBR1/TGFBR2/137859002 [TGFBR2] activates SMAD3.
* ADP activates STK11.
* STK11 activates PRKAA1 group (PRKAA1, PRKAA2, PRKAB1, PRKAB2, PRKAG1, PRKAG2, PRKAG3) and FOXO1 group (FOXO1, FOXO3, FOXO4, FOXO6) by phosphorylation.
* PRKAA1 group activates FOXO1 group by phosphorylation.
* AMP activates STK11.
* SMAD4/137845748 [SMAD4] activates SMAD3.
* MAPK10/MAPK8/MAPK9 activates FOXO1 group by phosphorylation.
* STK4 activates FOXO1 group by phosphorylation.
* NLK inhibits FOXO1 group by phosphorylation.
* IGF1 activates IGF1R.
* IGF1R activates IRS1/IRS2/IRS4.
* IRS1/IRS2/IRS4 activates PIK3CD group (PIK3CD, PIK3CB, PIK3CA, PIK3R2, PIK3R1, PIK3R3).
* PIK3CD group activates Phosphatidylinositol-3,4,5-trisphosphate.
* Phosphatidylinositol-3,4,5-trisphosphate activates PDPK1.
* PDPK1 activates CHUK/IKBKB, AKT3/AKT1 and SGK1/SGK2/SGK3 by phosphorylation.
* SGK1/SGK2/SGK3 inhibits FOXO1 group by phosphorylation.
* AKT3/AKT1 activates CHUK/IKBKB by phosphorylation.
* AKT3/AKT1 inhibits FOXO1 group by phosphorylation.
* CHUK/IKBKB inhibits FOXO1 group by phosphorylation.
* CHUK/IKBKB inhibits PTEN.
* PTEN inhibits Phosphatidylinositol-3,4,5-trisphosphate by dephosphorylation.
* INS activates INSR.
* INSR activates IRS1/IRS2/IRS4.
* HOMER3 group (HOMER3, HOMER1, HOMER2, 137847024 [HOMER]) indirectly activates PIK3CD group.
* SETD7 inhibits FOXO1 group by methylation.
* IL6 indirectly activates STAT3.
* STAT3 activates FOXO1 group.
* IL10 indirectly activates STAT3.
* 137848938 [AGAP2] indirectly activates PIK3CD group.
* MAPK13 group (MAPK13, MAPK14, MAPK12, MAPK11) activates FOXO1 group by phosphorylation.
* USP7 inhibits FOXO1 group.
* FOXO1 group induces expression of CCNB2/CCNB3, CCND1/CCND2, CDKN1A/137843424 [CDKN1A], CDKN1B, RBL2, PLK1 group (PLK1, PLK2, PLK3, PLK4), GADD45B/GADD45G/GADD45A, FASLG, BCL2L11, TNFSF10, BCL6, BNIP3, ATG12, GABARAPL1/GABARAPL2, CAT, SOD2, ATM, PCK1/137855247 [pckA], G6PC1/G6PC2, IL7R, KLF2, S1PR1/S1PR4, RAG1/RAG2 and FBXO32/FBXO25.
* EGF activates EGFR.
* EGFR activates GRB2.
* GRB2 activates SOS1/SOS2.
* SOS1/SOS2 activates HRAS/KRAS/NRAS.
* HRAS/KRAS/NRAS activates BRAF/RAF1.
* BRAF/RAF1 activates MAP2K1/MAP2K2 by phosphorylation.
* MAP2K1/MAP2K2 activates MAPK1 by phosphorylation.
* MAPK1 inhibits FOXO1 group by phosphorylation.

Genes
* PIK3CD (137843382): phosphatidylinositol-4,5-bisphosphate 3-kinase catalytic subunit alpha/beta/delta [K00922; EC 2.7.1.153]
* PIK3CB (137860848): phosphatidylinositol-4,5-bisphosphate 3-kinase catalytic subunit alpha/beta/delta [K00922; EC 2.7.1.153]
* PIK3CA (137861453): phosphatidylinositol-4,5-bisphosphate 3-kinase catalytic subunit alpha/beta/delta [K00922; EC 2.7.1.153]
* G6PC1 (137844433): glucose-6-phosphatase [K01084; EC 3.1.3.9]
* G6PC2 (137858687): glucose-6-phosphatase [K01084; EC 3.1.3.9]
* PTEN (137859154): phosphatidylinositol-3,4,5-trisphosphate 3-phosphatase and dual-specificity protein phosphatase PTEN [K01110; EC 3.1.3.16, 3.1.3.48, 3.1.3.67]
* 137855247: phosphoenolpyruvate carboxykinase (GTP) [K01596; EC 4.1.1.32]
* PCK1 (137865200): phosphoenolpyruvate carboxykinase (GTP) [K01596; EC 4.1.1.32]
* PIK3R2 (137844746): phosphoinositide-3-kinase regulatory subunit alpha/beta/delta [K02649]
* PIK3R1 (137847707): phosphoinositide-3-kinase regulatory subunit alpha/beta/delta [K02649]
* PIK3R3 (137860516): phosphoinositide-3-kinase regulatory subunit alpha/beta/delta [K02649]
* HRAS (137857671): GTPase HRas [K02833]
* SOS1 (137853302): son of sevenless [K03099]
* SOS2 (137856665): son of sevenless [K03099]
* CAT (137857737): catalase [K03781; EC 1.11.1.6]
* SKP2 (137847810): F-box and leucine-rich repeat protein 1 (S-phase kinase-associated protein 2) [K03875]
* S1PR1 (137860099): sphingosine 1-phosphate receptor 1 [K04288]
* S1PR4 (137845045): sphingosine 1-phosphate receptor 4 [K04293]
* EGF (137856513): epidermal growth factor [K04357]
* EGFR (137852769): epidermal growth factor receptor [K04361; EC 2.7.10.1]
* GRB2 (137841811): growth factor receptor-bound protein 2 [K04364]
* BRAF (137845645): B-Raf proto-oncogene serine/threonine-protein kinase [K04365; EC 2.7.11.1]
* RAF1 (137862488): RAF proto-oncogene serine/threonine-protein kinase [K04366; EC 2.7.11.1]
* MAP2K1 (137863371): mitogen-activated protein kinase kinase 1 [K04368; EC 2.7.12.2]
* MAP2K2 (137844890): mitogen-activated protein kinase kinase 2 [K04369; EC 2.7.12.2]
* MAPK1 (137841209): mitogen-activated protein kinase 1/3 [K04371; EC 2.7.11.24]
* TGFBR2 (137852577): TGF-beta receptor type-2 [K04388; EC 2.7.11.30]
* 137859002: TGF-beta receptor type-2 [K04388; EC 2.7.11.30]
* FASLG (137860511): tumor necrosis factor ligand superfamily member 6 [K04389]
* GADD45B (137845092): growth arrest and DNA-damage-inducible protein [K04402]
* GADD45G (137848225): growth arrest and DNA-damage-inducible protein [K04402]
* GADD45A (137860392): growth arrest and DNA-damage-inducible protein [K04402]
* STK4 (137865265): serine/threonine kinase 4 [K04411]
* MAPK10 (137855884): mitogen-activated protein kinase 8/9/10 (c-Jun N-terminal kinase) [K04440; EC 2.7.11.24]
* MAPK8 (137859146): mitogen-activated protein kinase 8/9/10 (c-Jun N-terminal kinase) [K04440; EC 2.7.11.24]
* MAPK9 (137864023): mitogen-activated protein kinase 8/9/10 (c-Jun N-terminal kinase) [K04440; EC 2.7.11.24]
* MAPK13 (137844183): p38 MAP kinase [K04441; EC 2.7.11.24]
* MAPK14 (137844185): p38 MAP kinase [K04441; EC 2.7.11.24]
* MAPK12 (137849723): p38 MAP kinase [K04441; EC 2.7.11.24]
* MAPK11 (137849724): p38 MAP kinase [K04441; EC 2.7.11.24]
* AKT3 (137853686): RAC serine/threonine-protein kinase [K04456; EC 2.7.11.1]
* AKT1 (137856824): RAC serine/threonine-protein kinase [K04456; EC 2.7.11.1]
* CHUK (137859128): inhibitor of nuclear factor kappa-B kinase subunit alpha [K04467; EC 2.7.11.10]
* NLK (137842230): nemo like kinase [K04468; EC 2.7.11.24]
* EP300 (137848266): E1A/CREB-binding protein [K04498; EC 2.3.1.48]
* CREBBP (137865027): E1A/CREB-binding protein [K04498; EC 2.3.1.48]
* 137845748: mothers against decapentaplegic homolog 4 [K04501]
* SMAD4 (137847535): mothers against decapentaplegic homolog 4 [K04501]
* CCND1 (137857710): G1/S-specific cyclin-D1 [K04503]
* INS (137858173): insulin [K04526]
* INSR (137844816): insulin receptor [K04527; EC 2.7.10.1]
* SOD2 (137854045): superoxide dismutase, Fe-Mn family [K04564; EC 1.15.1.1]
* TGFBR1 (137852682): TGF-beta receptor type-1 [K04674; EC 2.7.11.30]
* STAT3 (137844319): signal transducer and activator of transcription 3 [K04692]
* TNFSF10 (137861288): tumor necrosis factor ligand superfamily member 10 [K04721]
* ATM (137850452): serine-protein kinase ATM [K04728; EC 2.7.11.1]
* IL7R (137848001): interleukin 7 receptor [K05072]
* IGF1R (137863005): insulin-like growth factor 1 receptor [K05087; EC 2.7.10.1]
* IL6 (137852432): interleukin 6 [K05405]
* IL10 (137844042): interleukin 10 [K05443]
* IGF1 (137846229): insulin-like growth factor 1 [K05459]
* PDPK1 (137865034): 3-phosphoinositide dependent protein kinase-1 [K06276; EC 2.7.11.1]
* CDKN1B (137843434): cyclin-dependent kinase inhibitor 1B [K06624]
* 137843424: cyclin-dependent kinase inhibitor 1A [K06625]
* CDKN1A (137843961): cyclin-dependent kinase inhibitor 1A [K06625]
* PLK1 (137865153): polo-like kinase 1 [K06631; EC 2.7.11.21]
* MDM2 (137849528): E3 ubiquitin-protein ligase Mdm2 [K06643; EC 2.3.2.27]
* IRS2 (137854772): insulin receptor substrate 2 [K07187]
* IRS4 (137863726): insulin receptor substrate 2 [K07187]
* PRKAA1 (137847886): 5'-AMP-activated protein kinase, catalytic alpha subunit [K07198; EC 2.7.11.31]
* PRKAA2 (137860621): 5'-AMP-activated protein kinase, catalytic alpha subunit [K07198; EC 2.7.11.31]
* PRKAB1 (137841179): 5'-AMP-activated protein kinase, regulatory beta subunit [K07199]
* PRKAB2 (137860261): 5'-AMP-activated protein kinase, regulatory beta subunit [K07199]
* PRKAG1 (137846051): 5'-AMP-activated protein kinase, regulatory gamma subunit [K07200]
* PRKAG2 (137852090): 5'-AMP-activated protein kinase, regulatory gamma subunit [K07200]
* PRKAG3 (137858862): 5'-AMP-activated protein kinase, regulatory gamma subunit [K07200]
* FOXO1 (137852213): forkhead box protein O1 [K07201]
* IKBKB (137845183): inhibitor of nuclear factor kappa-B kinase subunit beta [K07209; EC 2.7.11.10]
* STK11 (137844790): serine/threonine-protein kinase 11 [K07298; EC 2.7.11.1]
* KRAS (137842080): GTPase KRas [K07827]
* NRAS (137843978): GTPase NRas [K07828]
* ATG12 (137847627): ubiquitin-like protein ATG12 [K08336]
* GABARAPL1 (137841200): GABA(A) receptor-associated protein [K08341]
* GABARAPL2 (137861816): GABA(A) receptor-associated protein [K08341]
* PLK2 (137847986): polo-like kinase 2 [K08861; EC 2.7.11.21]
* PLK3 (137860083): polo-like kinase 3 [K08862; EC 2.7.11.21]
* PLK4 (137855965): polo-like kinase 4 [K08863; EC 2.7.11.21]
* FOXG1 (137857642): forkhead box protein G [K09385]
* FOXO3 (137854410): forkhead box protein O3 [K09408]
* CCND2 (137841375): G1/S-specific cyclin-D2 [K10151]
* FBXO32 (137851454): F-box protein 25/32 [K10305]
* FBXO25 (137854691): F-box protein 25/32 [K10305]
* RAG1 (137857756): V(D)J recombination-activating protein 1 [K10628; EC 2.3.2.27]
* RAG2 (137857757): recombination-activating protein 2 [K10988]
* SETD7 (137856000): [histone H3]-lysine4 N-methyltransferase [K11431; EC 2.1.1.364]
* USP7 (137864871): ubiquitin carboxyl-terminal hydrolase 7 [K11838; EC 3.4.19.12]
* FOXO4 (137863546): forkhead box protein O4 [K12358]
* SGK1 (137854222): serum/glucocorticoid-regulated kinase 1 [K13302; EC 2.7.11.1]
* SGK2 (137865379): serum/glucocorticoid-regulated kinase 2 [K13303; EC 2.7.11.1]
* SGK3 (137851150): serum/glucocorticoid-regulated kinase 3 [K13304; EC 2.7.11.1]
* TGFB2 (137852929): transforming growth factor beta-2 [K13376]
* TGFB3 (137857084): transforming growth factor beta-3 [K13377]
* HOMER3 (137844989): homer [K15010]
* 137847024: homer [K15010]
* HOMER1 (137848519): homer [K15010]
* HOMER2 (137862789): homer [K15010]
* BNIP3 (137859842): BCL2/adenovirus E1B 19 kDa protein-interacting protein 3 [K15464]
* BCL6 (137860840): B-cell lymphoma 6 protein [K15618]
* IRS1 (137860877): insulin receptor substrate 1 [K16172]
* RBL2 (137862020): retinoblastoma-like protein 2 [K16332]
* BCL2L11 (137853169): Bcl-2-like protein 11 [K16341]
* KLF2 (137844869): krueppel-like factor 2 [K17845]
* FOXO6 (137843014): forkhead box protein O6 [K17847]
* 137848938: Arf-GAP with GTPase, ANK repeat and PH domain-containing protein 2 [K17848]
* CCNB2 (137862864): G2/mitotic-specific cyclin-B2 [K21770]
* CCNB3 (137863985): G2/mitotic-specific cyclin-B3 [K21771]
* SMAD3 (137863023): mothers against decapentaplegic homolog 3 [K23605]
